D-glycero-D-manno-heptose 7-phosphate biosynthesis in Pseudodesulfovibrio aespoeensis Aspo-2

Class: Carbohydrate biosynthesis. Proteins placed by automatic annotation (unreviewed entries).

Sub-pathway: D-glycero-alpha-D-manno-heptose 7-phosphate and D-glycero-beta-D-manno-heptose 7-phosphate from sedoheptulose 7-phosphate
Step 1 of 1: D-sedoheptulose-7-phosphate isomerase (EC 5.3.1.28). Genes: gmhA (Daes_0999, E6VSN0)
  2 D-sedoheptulose 7-phosphate = D-glycero-alpha-D-manno-heptose 7-phosphate + D-glycero-beta-D-manno-heptose 7-phosphate [RHEA:27489]
